L-arabinose degradation via L-ribulose in Pontibacter akesuensis

Class: Carbohydrate degradation. Proteins placed by automatic annotation (unreviewed entries).

Sub-pathway: D-xylulose 5-phosphate from L-arabinose (bacterial route)
Step 1 of 3: L-arabinose isomerase (EC 5.3.1.4). Genes: araA (SAMN04487941_2722, A0A1I7JCM8)
  beta-L-arabinopyranose = L-ribulose [RHEA:14821]
